Pathway: Riboflavin metabolism - Owenweeksia hongkongensis
KEGG pathway oho00740
Organism: Owenweeksia hongkongensis (Prokaryotes > Bacteria > Bacteroidota > Owenweeksia)
Genes are placed on KEGG's reference pathway by orthology. The organism may not use every step.
Class: Metabolism > Metabolism of cofactors and vitamins

Riboflavin biosynthesis, plants and bacteria, GTP => riboflavin/FMN/FAD (module M00125, partly present):
Step 1: GTP => 2,5-Diamino-6-(5-phospho-D-ribosylamino)pyrimidin-4(3H)-one. GTP + 4 H2O <=> Formate + 2,5-Diamino-6-(5-phospho-D-ribosylamino)pyrimidin-4(3H)-one + 2 Orthophosphate (R00425, EC 3.5.4.25). Catalysed by 3,4-dihydroxy 2-butanone 4-phosphate synthase / GTP cyclohydrolase II: Oweho_0719.
Step 2: 2,5-Diamino-6-(5-phospho-D-ribosylamino)pyrimidin-4(3H)-one => 5-Amino-6-(5'-phosphoribosylamino)uracil. 2,5-Diamino-6-(5-phospho-D-ribosylamino)pyrimidin-4(3H)-one + H2O <=> 5-Amino-6-(5'-phosphoribosylamino)uracil + Ammonia (R03459, EC 3.5.4.26). Catalysed by diaminohydroxyphosphoribosylaminopyrimidine deaminase / 5-amino-6-(5-phosphoribosylamino)uracil reductase: Oweho_0936.
Step 3: 5-Amino-6-(5'-phosphoribosylamino)uracil => 5-Amino-6-(5'-phospho-D-ribitylamino)uracil. 5-Amino-6-(5'-phospho-D-ribitylamino)uracil + NADP+ <=> 5-Amino-6-(5'-phosphoribosylamino)uracil + NADPH + H+ (R03458, EC 1.1.1.193). Catalysed by diaminohydroxyphosphoribosylaminopyrimidine deaminase / 5-amino-6-(5-phosphoribosylamino)uracil reductase: Oweho_0936.
Step 4: 5-Amino-6-(5'-phospho-D-ribitylamino)uracil => 5-Amino-6-(1-D-ribitylamino)uracil. Reaction R07280. No gene is listed for this step.
Step 5: New starting compound: D-Ribulose 5-phosphate => L-3,4-Dihydroxybutan-2-one 4-phosphate. D-Ribulose 5-phosphate <=> L-3,4-Dihydroxybutan-2-one 4-phosphate + Formate (R07281, EC 4.1.99.12). Catalysed by 3,4-dihydroxy 2-butanone 4-phosphate synthase / GTP cyclohydrolase II: Oweho_0719.
Step 6: 5-Amino-6-(1-D-ribitylamino)uracil + L-3,4-Dihydroxybutan-2-one 4-phosphate => 6,7-Dimethyl-8-(D-ribityl)lumazine. 5-Amino-6-(1-D-ribitylamino)uracil + L-3,4-Dihydroxybutan-2-one 4-phosphate <=> 6,7-Dimethyl-8-(D-ribityl)lumazine + 2 H2O + Orthophosphate (R04457, EC 2.5.1.78). Catalysed by 6,7-dimethyl-8-ribityllumazine synthase: Oweho_1061.
Step 7: 6,7-Dimethyl-8-(D-ribityl)lumazine => Riboflavin. 2 6,7-Dimethyl-8-(D-ribityl)lumazine <=> Riboflavin + 5-Amino-6-(1-D-ribitylamino)uracil (R00066, EC 2.5.1.9). Catalysed by riboflavin synthase: Oweho_2198.
Step 8: Riboflavin => FMN. ATP + Riboflavin <=> ADP + FMN (R00549, EC 2.7.1.26). Catalysed by riboflavin kinase / FMN adenylyltransferase: Oweho_2861.
Step 9: FMN => FAD. ATP + FMN <=> Diphosphate + FAD (R00161, EC 2.7.7.2). Catalysed by riboflavin kinase / FMN adenylyltransferase: Oweho_2861.
